# Aminoacyl-tRNA biosynthesis - Chlamydia trachomatis A2497
KEGG pathway cra00970
Organism: Chlamydia trachomatis A2497 (Prokaryotes > Bacteria > Chlamydiota > Chlamydia)
The steps and any description are KEGG's general ones. This genome's genes are matched to them by orthology.
Class: Genetic Information Processing > Translation

Reactions:
- L-Tyrosine => L-Tyrosyl-tRNA(Tyr). ATP + L-Tyrosine + tRNA(Tyr) <=> AMP + Diphosphate + L-Tyrosyl-tRNA(Tyr) (R02918, EC 6.1.1.1). Catalysed by tyrosyl-tRNA synthetase: CTO_0067.
- L-Alanine => L-Alanyl-tRNA. ATP + L-Alanine + tRNA(Ala) <=> AMP + Diphosphate + L-Alanyl-tRNA (R03038, EC 6.1.1.7). Catalysed by alanyl-tRNA synthetase: CTO_0815.
- L-Arginine => L-Arginyl-tRNA(Arg). ATP + L-Arginine + tRNA(Arg) <=> AMP + Diphosphate + L-Arginyl-tRNA(Arg) (R03646, EC 6.1.1.19). Catalysed by arginyl-tRNA synthetase: CTO_0496.
- L-Asparaginyl-tRNA(Asn) => L-Aspartyl-tRNA(Asn). L-Asparaginyl-tRNA(Asn) + L-Glutamate + Orthophosphate + ADP <=> L-Aspartyl-tRNA(Asn) + L-Glutamine + ATP + H2O (R04212, EC 6.3.5.6). Catalysed by aspartyl-tRNA(Asn)/glutamyl-tRNA(Gln) amidotransferase subunit A: CTO_0004; aspartyl-tRNA(Asn)/glutamyl-tRNA(Gln) amidotransferase subunit B: CTO_0005; aspartyl-tRNA(Asn)/glutamyl-tRNA(Gln) amidotransferase subunit C: CTO_0003.
- L-Cysteine => L-Cysteinyl-tRNA(Cys). ATP + L-Cysteine + tRNA(Cys) <=> AMP + Diphosphate + L-Cysteinyl-tRNA(Cys) (R03650, EC 6.1.1.16). Catalysed by cysteinyl-tRNA synthetase: CTO_0852.
- Glutaminyl-tRNA => L-Glutamyl-tRNA(Gln). Glutaminyl-tRNA + L-Glutamate + Orthophosphate + ADP <=> L-Glutamyl-tRNA(Gln) + L-Glutamine + ATP + H2O (R03905, EC 6.3.5.7). Catalysed by aspartyl-tRNA(Asn)/glutamyl-tRNA(Gln) amidotransferase subunit A: CTO_0004; aspartyl-tRNA(Asn)/glutamyl-tRNA(Gln) amidotransferase subunit B: CTO_0005; aspartyl-tRNA(Asn)/glutamyl-tRNA(Gln) amidotransferase subunit C: CTO_0003.
- Glycine => Glycyl-tRNA(Gly). ATP + Glycine + tRNA(Gly) <=> AMP + Diphosphate + Glycyl-tRNA(Gly) (R03654, EC 6.1.1.14). Catalysed by glycyl-tRNA synthetase: CTO_0867.
- L-Histidine => L-Histidyl-tRNA(His). ATP + L-Histidine + tRNA(His) <=> AMP + Diphosphate + L-Histidyl-tRNA(His) (R03655, EC 6.1.1.21). Catalysed by histidyl-tRNA synthetase: CTO_0593.
- L-Isoleucine => L-Isoleucyl-tRNA(Ile). ATP + L-Isoleucine + tRNA(Ile) <=> AMP + Diphosphate + L-Isoleucyl-tRNA(Ile) (R03656, EC 6.1.1.5). Catalysed by isoleucyl-tRNA synthetase: CTO_0099.
- L-Leucine => L-Leucyl-tRNA. ATP + L-Leucine + tRNA(Leu) <=> AMP + Diphosphate + L-Leucyl-tRNA (R03657, EC 6.1.1.4). Catalysed by leucyl-tRNA synthetase: CTO_0229.
- L-Lysine => L-Lysyl-tRNA. ATP + L-Lysine + tRNA(Lys) <=> AMP + Diphosphate + L-Lysyl-tRNA (R03658, EC 6.1.1.6). Catalysed by lysyl-tRNA synthetase, class II: CTO_0851.
- L-Methionine => L-Methionyl-tRNA. ATP + L-Methionine + tRNA(Met) <=> AMP + Diphosphate + L-Methionyl-tRNA (R03659, EC 6.1.1.10). Catalysed by methionyl-tRNA synthetase: CTO_0034.
- L-Methionyl-tRNA + 10-Formyltetrahydrofolate <=> Tetrahydrofolate + N-Formylmethionyl-tRNA (R03940, EC 2.1.2.9). Catalysed by methionyl-tRNA formyltransferase: CTO_0579.
- L-Phenylalanine => L-Phenylalanyl-tRNA(Phe). ATP + L-Phenylalanine + tRNA(Phe) <=> AMP + Diphosphate + L-Phenylalanyl-tRNA(Phe) (R03660, EC 6.1.1.20). Catalysed by phenylalanyl-tRNA synthetase alpha chain: CTO_0911; phenylalanyl-tRNA synthetase beta chain: CTO_0521.
- L-Proline => L-Prolyl-tRNA(Pro). ATP + L-Proline + tRNA(Pro) <=> AMP + Diphosphate + L-Prolyl-tRNA(Pro) (R03661, EC 6.1.1.15). Catalysed by prolyl-tRNA synthetase: CTO_0428.
- L-Serine => L-Seryl-tRNA(Ser). ATP + L-Serine + tRNA(Ser) <=> AMP + Diphosphate + L-Seryl-tRNA(Ser) (R03662, EC 6.1.1.11). Catalysed by seryl-tRNA synthetase: CTO_0791.
- L-Threonine => L-Threonyl-tRNA(Thr). ATP + L-Threonine + tRNA(Thr) <=> AMP + Diphosphate + L-Threonyl-tRNA(Thr) (R03663, EC 6.1.1.3). Catalysed by threonyl-tRNA synthetase: CTO_0631.
- L-Tryptophan => L-Tryptophanyl-tRNA(Trp). ATP + L-Tryptophan + tRNA(Trp) <=> AMP + Diphosphate + L-Tryptophanyl-tRNA(Trp) (R03664, EC 6.1.1.2). Catalysed by tryptophanyl-tRNA synthetase: CTO_0635.
- L-Valine => L-Valyl-tRNA(Val). ATP + L-Valine + tRNA(Val) <=> AMP + Diphosphate + L-Valyl-tRNA(Val) (R03665, EC 6.1.1.9). Catalysed by valyl-tRNA synthetase: CTO_0324.
- L-Aspartate => L-Aspartyl-tRNA(Asp). tRNA(Asp) + L-Aspartate + ATP <=> L-Aspartyl-tRNA(Asp) + Diphosphate + AMP (R05577, EC 6.1.1.12). Catalysed by aspartyl-tRNA synthetase: CTO_0592.
- L-Glutamate => L-Glutamyl-tRNA(Glu). tRNA(Glu) + L-Glutamate + ATP <=> L-Glutamyl-tRNA(Glu) + Diphosphate + AMP (R05578, EC 6.1.1.17). Catalysed by glutamyl-tRNA synthetase: CTO_0486.
- L-Serine => L-Seryl-tRNA(Sec). ATP + L-Serine + tRNA(Sec) <=> AMP + Diphosphate + L-Seryl-tRNA(Sec) (R08218, EC 6.1.1.11). Catalysed by seryl-tRNA synthetase: CTO_0791.

Other genes on the map:
- CTO_r025: tRNA-Ala [K14218]
- CTO_r006: tRNA-Ala [K14218]
- CTO_r018: tRNA-Arg [K14219]
- CTO_r026: tRNA-Arg [K14219]
- CTO_r023: tRNA-Arg [K14219]
- CTO_r001: tRNA-Asn [K14220]
- CTO_r009: tRNA-Asp [K14221]
- CTO_r037: tRNA-Cys [K14222]
- CTO_r038: tRNA-Gln [K14223]
- CTO_r029: tRNA-Glu [K14224]
- CTO_r030: tRNA-Gly [K14225]
- CTO_r031: tRNA-Gly [K14225]
- CTO_r032: tRNA-His [K14226]
- CTO_r005: tRNA-Ile [K14227]
- CTO_r017: tRNA-Leu [K14228]
- CTO_r021: tRNA-Leu [K14228]
- CTO_r022: tRNA-Leu [K14228]
- CTO_r019: tRNA-Leu [K14228]
- CTO_r041: tRNA-Leu [K14228]
- CTO_r028: tRNA-Lys [K14229]
- CTO_r007: tRNA-Met [K14230]
- CTO_r013: tRNA-Met [K14230]
- CTO_r008: tRNA-Met [K14230]
- CTO_r016: tRNA-Phe [K14231]
- CTO_r024: tRNA-Pro [K14232]
- CTO_r002: tRNA-Pro [K14232]
- CTO_r014: tRNA-Ser [K14233]
- CTO_r020: tRNA-Ser [K14233]
- CTO_r015: tRNA-Ser [K14233]
- CTO_r040: tRNA-Ser [K14233]
- CTO_r027: tRNA-Thr [K14234]
- CTO_r003: tRNA-Thr [K14234]
- CTO_r012: tRNA-Thr [K14234]
- CTO_r011: tRNA-Trp [K14235]
- CTO_r004: tRNA-Tyr [K14236]
- CTO_r010: tRNA-Val [K14237]
- CTO_r039: tRNA-Val [K14237]
